Organism: Fodinibius salinus. Proteins placed by automatic annotation (unreviewed entries).

Member: anhydro-N-acetylmuramic acid kinase (EC 2.7.1.170). Genes: anmK (LX73_1797, A0A5D3YJW6)
  1,6-anhydro-N-acetyl-beta-muramate + ATP + H2O = N-acetyl-D-muramate 6-phosphate + ADP + H(+) [RHEA:24952]

Pathway: 1,6-anhydro-N-acetylmuramate degradation (amino-sugar metabolism) in Fodinibius salinus.
